One subsystem of EMBL GEMs Lactobacillus hayakitensis DSM 18933 JCM 14209, a genome-scale metabolic model of Lactobacillus hayakitensis DSM 18933 JCM 14209: 6 reactions and 5 genes.
The model file names no subsystems; reactions are grouped by the subsystem or pathway that their identifiers have in BiGG, VMH, KEGG or MetaCyc, so a group may be only a fragment of its pathway.

1. Arabinose reductase, EC 1.1.1.2, 1.1.1.21
   L-Arabinose + H+ + NADPH <=> NADP+ + L Arabinitol  (cytosol)
   Genes: WP_025022266.1

2. Glucarate dehydratase, EC 4.2.1.40
   D-Glucarate => H2O + 5 Dehydro 4 deoxy D glucarate  (cytosol)
   Genes: WP_025022272.1

3. 5 dehydro 4 deoxyglucarate aldolase, EC 4.1.2.20
   5 Dehydro 4 deoxy D glucarate => Pyruvate + 2 Hydroxy 3 oxopropanoate  (cytosol)

4. 2 hydroxy 3 oxopropionate reductase  NAD, EC 1.1.1, 1.1.1.60
   (R)-Glycerate + NAD+ <=> H+ + NADH + 2 Hydroxy 3 oxopropanoate  (cytosol)
   Genes: WP_025022912.1

5. B phosphoglucomutase, EC 5.4.2.6
   Beta D glucose 6 phosphate <=> Beta D Glucose 1 phosphate  (cytosol)
   Genes: WP_025022730.1

6. Salicin 6 phosphate glucohydrolase, EC 3.2.1.86
   H2O + Salicin 6-phosphate => D-Glucose 6-phosphate + 2 Hydroxymethyl phenol  (cytosol)
   Genes: WP_025022280.1

Genes: WP_025022266.1, WP_025022272.1, WP_025022912.1, WP_025022730.1, WP_025022280.1

Subsystem: Carbohydrates and related molecules